Gluconeogenesis in Tenebrionibacter intestinalis

Class: Carbohydrate biosynthesis. Proteins placed by automatic annotation (unreviewed entries).

Member: pyruvate, water dikinase (EC 2.7.9.2). Genes: ppsA (JJB97_02675, A0A8K0XY76)
  pyruvate + ATP + H2O = phosphoenolpyruvate + AMP + phosphate + 2 H(+) [RHEA:11364]
Member: glucose-6-phosphate isomerase (EC 5.3.1.9). Genes: pgi (JJB97_05885, A0A8K0V4F2)
  alpha-D-glucose 6-phosphate = beta-D-fructose 6-phosphate [RHEA:11816]
Member: triose-phosphate isomerase (EC 5.3.1.1). Genes: tpiA (JJB97_15490, A0A8K0V433)
  D-glyceraldehyde 3-phosphate = dihydroxyacetone phosphate [RHEA:18585]
Member: phosphoenolpyruvate carboxykinase (ATP) (EC 4.1.1.49). Genes: pckA (JJB97_12300, A0A8K0V5F0)
  oxaloacetate + ATP = phosphoenolpyruvate + ADP + CO2 [RHEA:18617]
